Xylan Metabolism in Microbacterium oxydans
Subsystem of EMBL GEMs Microbacterium oxydans, a genome-scale metabolic model of Microbacterium oxydans. It holds 4 reactions and 2 genes.
The model file names no subsystems; reactions are grouped by the subsystem or pathway that their identifiers have in BiGG, VMH, KEGG or MetaCyc, so a group may be only a fragment of its pathway.

- H2O + Xylan (4 backbone units, 1 glcur side chain) <-> D-Glucuronate + Xylotetraose in the cytosol. Alpha-glucuronidase, de-branching xylan, no gene assigned.
- 3 H2O + Xylotetraose <-> 4 D-Xylose in the cytosol. Exo-xylosidase, encoded by WP_091032118.1 or WP_091033299.1.
- 2 H2O + Xylotriose <-> 3 D-Xylose in the cytosol. Exo-xylosidase, encoded by WP_091032118.1 or WP_091033299.1.
- H2O + Xylobiose <-> 2 D-Xylose in the cytosol. Exo-xylosidase, encoded by WP_091032118.1 or WP_091033299.1.